AGORA2 Prevotella multisaccharivorax DSM 17128: CoA synthesis
Organism: Prevotella multisaccharivorax DSM 17128
7 reactions and 4 genes.
Reactions are grouped by the subsystem they have in other AGORA2 strains.

reaction | equation | compartment | EC | gene rule | PMID
ACPS1: acyl-carrier protein synthase | apoprotein + CoA → acyl carrier protein + H+ + adenosine 3,5-bismonophosphate(4-) | cytoplasm | 2.7.8.7 | - | -
DPRr: 2 dehydropantoate 2 reductase | 2-Dehydropantoate + H+ + NADPH ⇌ NADP+ + (R)-Pantoate | cytoplasm | 1.1.1.169 | PREMU_RS13230 | -
PNTK: Pantothenate Kinase | ATP + (R)-Pantothenate → D-4-Phosphopantothenate + ADP + H+ | cytoplasm | 2.7.1.33 | PREMU_RS09355 | -
PPNCL3: Phosphopantothenate-Cysteine Ligase | D-4-Phosphopantothenate + ATP + L-cysteine → N-((R)-4-Phosphopantothenoyl)-L-cysteine + AMP + H+ + Diphosphate | cytoplasm | 6.3.2.-, 6.3.2.5 | - | -
PPCDC: Phosphopantothenoylcysteine Decarboxylase | N-((R)-4-Phosphopantothenoyl)-L-cysteine + H+ → CO2 + Pantetheine 4-phosphate | cytoplasm | 4.1.1.36 | - | -
PTPAT: Phosphopantetheine Adenylyltransferase (Ec 2.7.7.3) | ATP + H+ + Pantetheine 4-phosphate → Dephospho-CoA + Diphosphate | cytoplasm | - | PREMU_RS02335 | -
DPCOAK: Dephospho Coenzyme A Kinase | ATP + Dephospho-CoA → ADP + CoA + H+ | cytoplasm | 2.7.1.24 | PREMU_RS12595 | -

Genes: PREMU_RS12595, PREMU_RS13230, PREMU_RS09355, PREMU_RS02335